Chlorella Ohadii GEM (fayazsoleymani/c_ohadii_GEM): genome-scale metabolic model of Chlorella ohadii (continued)
- pyruvate fermentation to acetate V: 2, 9
- Alanine, aspartate and glutamate metabolism: 2, 2
- violaxanthin, antheraxanthin and zeaxanthin interconversion: 2, 1
- 1,2-dichloroethane degradation: 2, 4
- One carbon pool by folate: 2, 2
- UTP and CTP dephosphorylation I: 2, 3
- Propanoate metabolism: 2, 5
- L-ornithine biosynthesis I: 2, 2
- allantoin degradation to ureidoglycolate I (urea producing): 1, 1
- phenylethylamine degradation I: 1, 1
- spirilloxanthin and 2,2'-diketo-spirilloxanthin biosynthesis: 1, 1
- methylglyoxal degradation IV: 1, 3
- D-glucuronate degradation I: 1, 1
- 4-hydroxyindole-3-carbonyl nitrile biosynthesis: 1, 1
- L-arabinose degradation IV: 1, 5
- glycolate and glyoxylate degradation II: 1, 5
- chitin derivatives degradation: 1, 1
- tylosin biosynthesis: 1, 1
- androgen biosynthesis: 1, 1
- L-threonine degradation II: 1, 1
- extended VTC2 cycle: 1, 1
- 4-aminobutanoate degradation IV: 1, 1
- N-methylpyrrolidone degradation: 1, 1
- 5-deoxystrigol biosynthesis: 1, 1
- urate conversion to allantoin II: 1, 1
- methylquercetin biosynthesis: 1, 1
- polymethylated quercetin biosynthesis: 1, 1
- quercetin sulfate biosynthesis: 1, 1
- glucosinolate biosynthesis from hexahomomethionine: 1, 1
- gibberellin biosynthesis III (early C-13 hydroxylation): 1, 1
- L-asparagine degradation I: 1, 1
- superpathway of L-aspartate and L-asparagine biosynthesis: 1, 1
- pyrimidine ribonucleosides salvage III: 1, 1
- 3-methylthiopropanoate biosynthesis: 1, 1
- artemisinin and arteannuin B biosynthesis: 1, 1
- free phenylpropanoid acid biosynthesis: 1, 1
- nonaprenyl diphosphate biosynthesis II: 1, 1
- 10,13-epoxy-11-methyl-octadecadienoate biosynthesis: 1, 1
- omega-sulfo-II-dihydromenaquinone-9 biosynthesis: 1, 1
- phosphatidate biosynthesis (yeast): 1, 1
- ABH and Lewis epitopes biosynthesis from type 1 precursor disaccharide: 1, 1
- biosynthesis of Lewis epitopes (H. pylori): 1, 1
- L-glutamate degradation IX (via 4-aminobutanoate): 1, 2
- L-cysteine degradation III: 1, 2
- pyruvate fermentation to opines: 1, 1
- indole glucosinolate activation (intact plant cell): 1, 1
- cyanuric acid degradation I: 1, 3
- cyanuric acid degradation II: 1, 3
- (aminomethyl)phosphonate degradation: 1, 1
- adenine and adenosine salvage I: 1, 1
- glyphosate degradation III: 1, 1
- chlorophyll a degradation I: 1, 1
- allopregnanolone biosynthesis: 1, 1
- digitoxigenin biosynthesis: 1, 1
- acyl-CoA hydrolysis: 1, 2
- phthiocerol biosynthesis: 1, 1
- protein O-[N-acetyl]-glucosylation: 1, 1
- adenine and adenosine salvage VI: 1, 1
- 4-hydroxybenzoate biosynthesis II (bacteria): 1, 1
- p-HBAD biosynthesis: 1, 1
- polybrominated dihydroxylated diphenyl ethers biosynthesis: 1, 1
- polybrominated phenols biosynthesis: 1, 1
- spongiadioxin C biosynthesis: 1, 1
- ubiquinol-8 biosynthesis (eukaryotic): 1, 1
- thiosulfate disproportionation IV (rhodanese): 1, 2
- wax esters biosynthesis I: 1, 1
- oleate beta-oxidation (reductase-dependent, yeast): 1, 1
- monoacylglycerol metabolism (yeast): 1, 1
- 8-amino-7-oxononanoate biosynthesis III: 1, 1
- lactose degradation III: 1, 3
- adlupulone and adhumulone biosynthesis: 1, 1
- L-methionine salvage cycle II (plants): 1, 1
- D-arabitol degradation: 1, 1
- D-xylose degradation I: 1, 1
- xylitol degradation: 1, 1
- di-myo-inositol phosphate biosynthesis: 1, 1
- mycothiol biosynthesis: 1, 1
- L-phenylalanine degradation V: 1, 1
- succinate fermentation to butanoate: 1, 1
- CMP phosphorylation: 1, 1
- muropeptide degradation: 1, 1
- purine deoxyribonucleosides degradation I: 1, 1
- purine deoxyribonucleosides degradation II: 1, 1
- serotonin degradation: 1, 3
- homotaurine degradation: 1, 1
- gamma-glutamyl cycle: 1, 2
- quinate degradation I: 1, 1
- quinate degradation II: 1, 1
- L-methionine biosynthesis III: 1, 2
- L-methionine salvage from L-homocysteine: 1, 2
- L-tryptophan degradation I (via anthranilate): 1, 1
- chitin degradation I (archaea): 1, 1
- L-serine biosynthesis I: 1, 1
- choline biosynthesis III: 1, 1
- beta-carboline biosynthesis: 1, 1
- hydroxycinnamic acid serotonin amides biosynthesis: 1, 1
- psilocybin biosynthesis: 1, 1
- pyrimidine ribonucleosides salvage II: 1, 2
- guanine and guanosine salvage: 1, 1
- guanine and guanosine salvage II: 1, 1
- UDP-alpha-D-glucuronate biosynthesis (from UDP-glucose): 1, 2
- teichuronic acid biosynthesis (B. subtilis 168): 1, 2
- dimethylsulfoniopropanoate biosynthesis III (algae): 1, 1
- dTDP-L-mycarose biosynthesis: 1, 2
- ethylmalonyl-CoA pathway: 1, 1
- UDP-alpha-D-xylose biosynthesis: 1, 1
- di-trans,poly-cis-undecaprenyl phosphate biosynthesis: 1, 1
- urate conversion to allantoin I: 1, 1
- dopamine degradation: 1, 3
- L-carnitine degradation III: 1, 5
- L-malate degradation II: 1, 5
- 4-amino-2-methyl-5-diphosphomethylpyrimidine biosynthesis: 1, 1
- alkane biosynthesis II: 1, 7
- long chain fatty acid ester synthesis (engineered): 1, 7
- long-chain fatty acid activation: 1, 7
- phosphatidylcholine acyl editing: 1, 7
- wax esters biosynthesis II: 1, 7
- CMP-N-acetylneuraminate biosynthesis I (eukaryotes): 1, 1
- cycloartenol biosynthesis: 1, 1
- glucosinolate biosynthesis from phenylalanine: 1, 1
- L-threonine degradation V: 1, 2
- colupulone and cohumulone biosynthesis: 1, 1
- 2-amino-3-hydroxycyclopent-2-enone biosynthesis: 1, 1
- magnoflorine biosynthesis: 1, 1
- assimilatory sulfate reduction I: 1, 2
- VTC2 cycle: 1, 1
- CMP-8-amino-3,8-dideoxy-D-manno-octulosonate biosynthesis: 1, 1
- UDP-beta-L-arabinose biosynthesis II (from beta-L-arabinose): 1, 1
- oxalate degradation II: 1, 1
- oxalate degradation III: 1, 1
- cholesterol degradation to androstenedione I (cholesterol oxidase): 1, 1
- cholesterol degradation to androstenedione II (cholesterol dehydrogenase): 1, 1
- jasmonoyl-L-isoleucine inactivation: 1, 2
- putrescine biosynthesis III: 1, 2
- superpathway of ornithine degradation: 1, 2
- sulfolactate degradation III: 1, 1
- dhurrin degradation: 1, 3
- chrysoeriol biosynthesis: 1, 1
- tricin biosynthesis: 1, 1
- 2'-deoxymugineic acid phytosiderophore biosynthesis: 1, 1
- S-adenosyl-L-methionine biosynthesis: 1, 1
- heparin degradation: 1, 1
- farnesylcysteine salvage pathway: 1, 1
- NAD phosphorylation and dephosphorylation: 1, 4
- NAD phosphorylation and transhydrogenation: 1, 4
- mannosylglucosylglycerate biosynthesis I: 1, 1
- queuosine biosynthesis II (queuine salvage): 1, 3
- L-alanine biosynthesis III: 1, 2
- tRNA-uridine 2-thiolation (mammalian mitochondria): 1, 2
- tRNA-uridine 2-thiolation (thermophilic bacteria): 1, 2
- ergothioneine biosynthesis II (fungi): 1, 1
- neurosporaxanthin biosynthesis: 1, 1
- aspirin triggered resolvin E biosynthesis: 1, 1
- taurine biosynthesis II: 1, 1
- 7-dehydroporiferasterol biosynthesis: 1, 1
- pyrimidine deoxyribonucleosides degradation: 1, 1
- L-lysine degradation I: 1, 1
- 10-trans-heptadecenoyl-CoA degradation (reductase-dependent, yeast): 1, 1
- glutathione biosynthesis: 1, 1
- L-glutamate biosynthesis IV: 1, 1
- ammonia assimilation cycle I: 1, 1
- adenine and adenosine salvage V: 1, 1
- adenosine nucleotides degradation II: 1, 1
- purine ribonucleosides degradation: 1, 1
- L-methionine degradation II: 1, 1
- L-phenylalanine biosynthesis III (cytosolic, plants): 1, 2
- 2-nitrobenzoate degradation I: 1, 1
- 2-nitrobenzoate degradation II: 1, 1
- glycosaminoglycan-protein linkage region biosynthesis: 1, 1
- cis-zeatin biosynthesis: 1, 1
- chlorogenic acid biosynthesis I: 1, 1
- scopoletin biosynthesis: 1, 1
- camalexin biosynthesis: 1, 1
- N6-L-threonylcarbamoyladenosine37-modified tRNA biosynthesis: 1, 1
- arachidonate biosynthesis I (6-desaturase, lower eukaryotes): 1, 1
- uracil degradation I (reductive): 1, 1
- creatinine degradation I: 1, 1
- creatinine degradation II: 1, 1
- fatty acid beta-oxidation IV (unsaturated, even number): 1, 1
- base-degraded thiamine salvage: 1, 1
- tRNA splicing II: 1, 4
- aldoxime degradation: 1, 1
- methylglyoxal degradation III: 1, 4
- (5R)-carbapenem carboxylate biosynthesis: 1, 1
- protein S-nitrosylation and denitrosylation: 1, 1
- (3R)-linalool biosynthesis: 1, 3
- (3S)-linalool biosynthesis: 1, 3
- geranyl diphosphate biosynthesis: 1, 3
- ipsdienol biosynthesis: 1, 3
- linalool biosynthesis I: 1, 3
- mono-trans, poly-cis decaprenyl phosphate biosynthesis: 1, 3
- viridicatumtoxin biosynthesis: 1, 3
- beta-alanine biosynthesis IV: 1, 3
- alpha-tocopherol degradation: 1, 1
- PRPP biosynthesis: 1, 1
- L-glutamate degradation I: 1, 1
- L-glutamate degradation V (via hydroxyglutarate): 1, 1
- ethylene biosynthesis IV (engineered): 1, 1
- 4-aminobenzoate biosynthesis: 1, 1
- methylglyoxal degradation VI: 1, 1
- pyrethrin I biosynthesis: 1, 1
- phosphopantothenate biosynthesis II: 1, 1
- superpathway of coenzyme A biosynthesis III (mammals): 1, 1
- alkane biosynthesis I: 1, 2
- iron reduction and absorption: 1, 3
- 2-oxoglutarate decarboxylation to succinyl-CoA: 1, 2
- FR-900098 and FR-33289 antibiotics biosynthesis: 1, 3
- phytol salvage pathway: 1, 2
- L-glutamate degradation VII (to butanoate): 1, 1
- isopropanol biosynthesis (engineered): 1, 1
- pyruvate fermentation to acetate I: 1, 1
- pyruvate fermentation to acetate III: 1, 1
- pyruvate fermentation to acetate VII: 1, 1
- pyruvate fermentation to acetone: 1, 1
- pyruvate fermentation to butanoate: 1, 1
- pyruvate fermentation to butanol I: 1, 1
- pyruvate fermentation to hexanol (engineered): 1, 1
- acylceramide biosynthesis: 1, 1
- (5Z)-dodecenoate biosynthesis II: 1, 1
- glutathione degradation (DUG pathway - yeast): 1, 1
- brassicicene C biosynthesis: 1, 1
- fusicoccin A biosynthesis: 1, 1
- geranylgeranyl diphosphate biosynthesis: 1, 1
- ophiobolin F biosynthesis: 1, 1
- paspaline biosynthesis: 1, 1
- plaunotol biosynthesis: 1, 1
- arsenate detoxification IV (mycothiol): 1, 1
- solasodine glycosylation: 1, 1
- aurachin A, B, C and D biosynthesis: 1, 1
- ectoine degradation: 1, 1
- chlorophyll a biosynthesis III: 1, 1
- oleate biosynthesis IV (anaerobic): 1, 1
- nicotinate degradation III: 1, 2
- alpha-linolenate biosynthesis I (plants and red algae): 1, 1
- ketogenesis: 1, 1
- mevalonate degradation: 1, 1
- 7-(3-amino-3-carboxypropyl)-wyosine biosynthesis: 1, 1
- methylwyosine biosynthesis: 1, 1
- delta-carotene biosynthesis: 1, 2
- NADH repair: 1, 1
- cardiolipin and phosphatidylethanolamine biosynthesis (Xanthomonas): 1, 1
- pyrimidine nucleobases salvage I: 1, 2
- [2Fe-2S] iron-sulfur cluster biosynthesis: 1, 1
- putrescine degradation I: 1, 1
- putrescine degradation V: 1, 1
- methylglyoxal degradation I: 1, 2
- ammonia oxidation II (anaerobic): 1, 1
- nitrate reduction VII (denitrification): 1, 1
- nitrifier denitrification: 1, 1
- nitrite-dependent anaerobic methane oxidation: 1, 1
- L-glutamate biosynthesis III: 1, 4
- prenylated FMNH2 biosynthesis: 1, 1
- L-glutamine degradation I: 1, 2
- triacylglycerol degradation: 1, 4
- 10-cis-heptadecenoyl-CoA degradation (yeast): 1, 1
- protein O-mannosylation II (mammals, core M1 and core M2): 1, 1
- protein O-mannosylation III (mammals, core M3): 1, 1
- acyl carrier protein activation: 1, 1
- acyl carrier protein metabolism: 1, 1
- phosphate acquisition: 1, 3
- thioredoxin pathway: 1, 3
- bacteriochlorophyll a biosynthesis: 1, 1
- bacteriochlorophyll c biosynthesis: 1, 1
- bacteriochlorophyll d biosynthesis: 1, 1
- bacteriochlorophyll e biosynthesis: 1, 1
- lupulone and humulone biosynthesis: 1, 1
- sulfide oxidation IV (mitochondria): 1, 4
- sulfite oxidation IV: 1, 4
- (2S,3E)-2-amino-4-methoxy-but-3-enoate biosynthesis: 1, 1
- hydroxylated fatty acid biosynthesis (plants): 1, 1
- methanol oxidation to formaldehyde IV: 1, 1
- sulfur reduction III: 1, 1
- 3-amino-4,7-dihydroxy-coumarin biosynthesis: 1, 1
- ribose phosphorylation: 1, 2
- berberine biosynthesis: 1, 1
- coptisine biosynthesis: 1, 1
- epiberberine biosynthesis: 1, 1
- palmatine biosynthesis: 1, 1
- D-cycloserine biosynthesis: 1, 3
- L-cysteine biosynthesis VII (from S-sulfo-L-cysteine): 1, 3
- N-3-oxalyl-L-2,3-diaminopropanoate biosynthesis: 1, 3
- cis-vaccenate biosynthesis: 1, 1
- ammonia oxidation IV (autotrophic ammonia oxidizers): 1, 1
- sulfoacetaldehyde degradation III: 1, 1
- spinosyn A biosynthesis: 1, 1
- heparan sulfate degradation: 1, 1
- pyridoxal 5'-phosphate biosynthesis I: 1, 1
- 5-hydroxybenzimidazolyl adenosylcobamide biosynthesis from adenosylcobinamide-GDP: 1, 1
- phosphatidylinositol biosynthesis II (eukaryotes): 1, 1
- superpathway of phospholipid biosynthesis II (plants): 1, 1
- heme degradation V: 1, 1
- L-asparagine biosynthesis II: 1, 1
- 3-amino-5-hydroxybenzoate biosynthesis: 1, 1
- sorgoleone biosynthesis: 1, 1
- heme b biosynthesis II (oxygen-independent): 1, 3
- NAD salvage pathway IV (from nicotinamide riboside): 1, 2
- succinate to cytochrome bd oxidase electron transfer: 1, 3
- succinate to cytochrome bo oxidase electron transfer: 1, 3
- oleandomycin activation/inactivation: 1, 3
- ergosterol biosynthesis II: 1, 1
- L-arginine degradation III (arginine decarboxylase/agmatinase pathway): 1, 2
- putrescine biosynthesis I: 1, 2
- nickel cofactor biosynthesis: 1, 1
- sterol biosynthesis (methylotrophs): 1, 1
- glycerophosphodiester degradation: 1, 1
- flavonoid biosynthesis (in equisetum): 1, 1
- leukotriene biosynthesis: 1, 1
- anandamide biosynthesis I: 1, 1
- L-asparagine biosynthesis I: 1, 1
- galactolipid biosynthesis II: 1, 1
- superpathway of glycolysis and the Entner-Doudoroff pathway: 1, 1
- L-glutamate biosynthesis V: 1, 1
- ammonia assimilation cycle II: 1, 1
- pyridoxal 5'-phosphate biosynthesis II: 1, 2
- pinobanksin biosynthesis: 1, 1
- phytate degradation I: 1, 3
- guanosine nucleotides degradation II: 1, 2
- guanosine nucleotides degradation III: 1, 2
- heme degradation II: 1, 1
- phycoerythrobilin biosynthesis I: 1, 1
- phycoerythrobilin biosynthesis II: 1, 1
- phycourobilin biosynthesis: 1, 1
- phytochromobilin biosynthesis: 1, 1
- gibberellin biosynthesis I (non C-3, non C-13 hydroxylation): 1, 1
- anhydromuropeptides recycling I: 1, 1
- vancomycin resistance I: 1, 3
- heme a biosynthesis: 1, 1
- chlorobactene biosynthesis: 1, 2
- myxol-2' fucoside biosynthesis: 1, 1
- hypusine biosynthesis: 1, 1
- D-galactose detoxification: 1, 1
- UDP-alpha-D-galactose biosynthesis: 1, 1
- colanic acid building blocks biosynthesis: 1, 1
- mycolyl-arabinogalactan-peptidoglycan complex biosynthesis: 1, 1
- superpathway of UDP-glucose-derived O-antigen building blocks biosynthesis: 1, 1
- rutin degradation: 1, 1
- chitin degradation II (Vibrio): 1, 2
- chitin degradation III (Serratia): 1, 2
- nucleoside and nucleotide degradation (archaea): 1, 1
- cellulose degradation II (fungi): 1, 6
- L-glutamate biosynthesis I: 1, 1
- L-glutamine degradation II: 1, 1
- D-arabinose degradation III: 1, 4
- D-galactarate degradation II: 1, 4
- D-galacturonate degradation II: 1, 4
- D-glucarate degradation II: 1, 4
- D-glucuronate degradation II: 1, 4
- trans-4-hydroxy-L-proline degradation II: 1, 4
- glutathione-peroxide redox reactions: 1, 5
- L-asparagine degradation II: 1, 1
- beta-alanine biosynthesis III: 1, 2
- L-ascorbate degradation II (bacterial, aerobic): 1, 1
- L-ascorbate degradation III: 1, 1
- L-ascorbate degradation V: 1, 1
- dimethyl sulfide biosynthesis from methionine: 1, 1
- 4,4'-diapolycopenedioate biosynthesis: 1, 1
- hopanoid biosynthesis (bacteria): 1, 1
- staphyloxanthin biosynthesis: 1, 1
- nicotine degradation II (pyrrolidine pathway): 1, 2
- (S)-reticuline biosynthesis II: 1, 2
- Amaryllidacea alkaloids biosynthesis: 1, 2
- hydroxycinnamic acid tyramine amides biosynthesis: 1, 2
- methanofuran biosynthesis: 1, 2
- octopamine biosynthesis: 1, 2
- hydrogen sulfide biosynthesis II (mammalian): 1, 7
- salicylate degradation I: 1, 1
- 2,4-dinitrotoluene degradation: 1, 1
- L-cysteine biosynthesis III (from L-homocysteine): 1, 3
- phosphatidylcholine resynthesis via glycerophosphocholine: 1, 3
- cytidine-5'-diphosphate-glycerol biosynthesis: 1, 4
- lychnose and isolychnose biosynthesis: 1, 1
- stachyose biosynthesis: 1, 1
- stellariose and mediose biosynthesis: 1, 1
- cutin biosynthesis: 1, 1
- palmitate biosynthesis (animals and fungi, cytoplasm): 1, 1
- sporopollenin precursors biosynthesis: 1, 1
- CMP-2-keto-3-deoxy-D-glycero-D-galacto-nononate biosynthesis: 1, 1
- mannitol degradation II: 1, 1
- 2-deoxy-D-ribose degradation II: 1, 1
- S-methyl-5'-thioadenosine degradation IV: 1, 1
- D-xylose degradation II: 1, 4
- phospholipid remodeling (phosphatidylethanolamine, yeast): 1, 3
- adenosylcobalamin salvage from cobalamin: 1, 1
- L-ascorbate biosynthesis VI (engineered pathway): 1, 1
- glucose degradation (oxidative): 1, 1
- sorbitol biosynthesis II: 1, 1
- acrylate degradation: 1, 1
- 4-coumarate degradation (aerobic): 1, 4
- 4-coumarate degradation (anaerobic): 1, 4
- 4-hydroxybenzoate biosynthesis III (plants): 1, 4
- flavonoid biosynthesis: 1, 4
- flavonoid di-C-glucosylation: 1, 4
- naringenin biosynthesis (engineered): 1, 4
- phaselate biosynthesis: 1, 4
- rosmarinic acid biosynthesis I: 1, 4
- umbelliferone biosynthesis: 1, 4
- sedoheptulose bisphosphate bypass: 1, 5
- dimethyl sulfide degradation I: 1, 1
- 2-amino-3-carboxymuconate semialdehyde degradation to glutaryl-CoA: 1, 5
- L-lysine degradation XI (mammalian): 1, 5
- caffeoylglucarate biosynthesis: 1, 4
- trans-caffeate degradation (aerobic): 1, 4
- phosphatidylcholine biosynthesis III: 1, 1
- phosphatidylserine and phosphatidylethanolamine biosynthesis I: 1, 2
- lycopadiene biosynthesis: 1, 1
- ferulate degradation: 1, 4
- L-lysine degradation V: 1, 1
- cinnamoyl-CoA biosynthesis: 1, 4
- indole-3-acetate biosynthesis VI (bacteria): 1, 1
- menaquinol-4 biosynthesis II: 1, 1
- sinapate ester biosynthesis: 1, 1
- beta-alanine biosynthesis I: 1, 2
- L-arginine degradation X (arginine monooxygenase pathway): 1, 3
- lanosterol biosynthesis: 1, 1
- L-carnitine biosynthesis: 1, 4
- L-lysine biosynthesis IV: 1, 1
- coenzyme B biosynthesis: 1, 1
- 6-hydroxymethyl-dihydropterin diphosphate biosynthesis IV (Plasmodium): 1, 1
- 6-hydroxymethyl-dihydropterin diphosphate biosynthesis V (Pyrococcus): 1, 1
- cyclohexanol degradation: 1, 1
- 3-chlorocatechol degradation II (ortho): 1, 1
- 4-chlorocatechol degradation: 1, 1
- erythro-tetrahydrobiopterin biosynthesis I: 1, 5
- erythro-tetrahydrobiopterin biosynthesis II: 1, 5
- threo-tetrahydrobiopterin biosynthesis: 1, 5
- lipid IVA biosynthesis (E. coli): 1, 1
- ubiquinol-6 biosynthesis from 4-aminobenzoate (yeast): 1, 1
- ubiquinol-6 bypass biosynthesis (eukaryotic): 1, 1
- lactose degradation II: 1, 1
- isopenicillin N biosynthesis: 1, 1
- luteolinidin 5-O-glucoside biosynthesis: 1, 1
- coumarin biosynthesis (via 2-coumarate): 1, 6
- leucodelphinidin biosynthesis: 1, 1
- adenosylcobinamide-GDP biosynthesis from cobyrinate a,c-diamide: 1, 1
- 3,5-dichlorocatechol degradation: 1, 1
- acrylonitrile degradation I: 1, 3
- limonene degradation IV (anaerobic): 1, 4
- lupeol biosynthesis: 1, 1
- avenacin A-1 biosynthesis: 1, 1
- ginsenosides biosynthesis: 1, 1
- glycyrrhetinate biosynthesis: 1, 1
- oleanolate biosynthesis: 1, 1
- soybean saponin I biosynthesis: 1, 1
- alpha-amyrin biosynthesis: 1, 1
- apigeninidin 5-O-glucoside biosynthesis: 1, 1
- 3,4,6-trichlorocatechol degradation: 1, 1
- 3-chlorocatechol degradation I (ortho): 1, 1
- methylsalicylate degradation: 1, 1
- L-phenylalanine degradation I (aerobic): 1, 1
- L-tyrosine biosynthesis IV: 1, 1
- rosmarinic acid biosynthesis II: 1, 1
- cholesterol biosynthesis (plants): 1, 1
- patulin biosynthesis: 1, 4
- ubiquinol-9 biosynthesis (eukaryotic): 1, 1
- ubiquinol-9 biosynthesis (prokaryotic): 1, 1
- L-cysteine biosynthesis IX (Trichomonas vaginalis): 1, 6
- L-cysteine biosynthesis VIII (Thermococcus kodakarensis): 1, 6
- proanthocyanidins biosynthesis from flavanols: 1, 1
- lactucaxanthin biosynthesis: 1, 2
- cis-genanyl-CoA degradation: 1, 1
- juvenile hormone III biosynthesis I: 1, 4
- juvenile hormone III biosynthesis II: 1, 4
- aminopropylcadaverine biosynthesis: 1, 1
- hyoscyamine and scopolamine biosynthesis: 1, 1
- superpathway of hyoscyamine and scopolamine biosynthesis: 1, 1
- 2,4-dichlorotoluene degradation: 1, 1
- hexaprenyl diphosphate biosynthesis: 1, 1
- nonaprenyl diphosphate biosynthesis I: 1, 1
- uracil degradation III: 1, 1
- parkeol biosynthesis: 1, 1
- queuosine biosynthesis I (de novo): 1, 1
- queuosine biosynthesis III (queuosine salvage): 1, 1
- fumitremorgin C biosynthesis: 1, 1
- eumelanin biosynthesis: 1, 0
- 1,8-cineole degradation: 1, 0
- morphine biosynthesis: 1, 0
- (Z)-phenylmethanethial S-oxide biosynthesis: 1, 0
- alliin metabolism: 1, 0
- ethiin metabolism: 1, 0
- methiin metabolism: 1, 0
- propanethial S-oxide biosynthesis: 1, 0
- amaranthin biosynthesis: 1, 0
- limonene degradation II (L-limonene): 1, 0
- limonene degradation I (D-limonene): 1, 0
- lotaustralin biosynthesis: 1, 0
- linamarin biosynthesis: 1, 0
- prunasin and amygdalin biosynthesis: 1, 0
- formaldehyde oxidation III (mycothiol-dependent): 1, 0
- 5-hydroxymethylfurfural degradation: 1, 0
- L-cysteine degradation II: 1, 0
- L-serine degradation: 1, 0
- L-tryptophan degradation II (via pyruvate): 1, 0
- felinine and 3-methyl-3-sulfanylbutan-1-ol biosynthesis: 1, 0
- phenazine-1-carboxylate biosynthesis: 1, 0
- Phenylalanine, tyrosine and tryptophan biosynthesis: 1, 2
- Glyoxylate and dicarboxylate metabolism: 1, 1
- Methane metabolism: 1, 1
- Taurine and hypotaurine metabolism: 1, 1
- Lysine biosynthesis: 1, 3
- Pantothenate and CoA biosynthesis: 1, 1
- Caffeine metabolism: 1, 1
- Cutin, suberine and wax biosynthesis: 1, 1
- Phosphonate and phosphinate metabolism: 1, 1
- Degradation of flavonoids: 1, 6
- Ubiquinone and other terpenoid-quinone biosynthesis: 1, 0
- Nitrotoluene degradation: 1, 0
- arachidonate biosynthesis II (bacteria): 1, 0
- S-methyl-5-thio-alpha-D-ribose 1-phosphate degradation II: 1, 0
- CDP-diacylglycerol synthesis, chloroplast: 1, 1
- phosphatidylglycerophosphate synthesis, chloroplast: 1, 1
- CDP-diacylglycerol synthesis, endoplasmic reticulum: 1, 1
- phosphatidylinositol synthesis, endoplasmic reticulum: 1, 1
- demand: 1, 0
- import: 1, 0
- homofuraneol biosynthesis: 1, 3
- arsenate detoxification I (mammalian): 1, 2
- furaneol and mesifurane biosynthesis: 1, 3
- starch degradation I: 1, 3
- pyruvate fermentation to (R)-acetoin I: 1, 4
- pyruvate fermentation to (S)-acetoin: 1, 4
- lipoate biosynthesis and incorporation II: 1, 2
- lipoate biosynthesis and incorporation III (Bacillus): 1, 2
- acetyl-CoA biosynthesis III (from citrate): 1, 2
- indole-3-acetate biosynthesis III (bacteria): 1, 2
- indole-3-acetate biosynthesis IV (bacteria): 1, 2
- complex N-linked glycan biosynthesis (vertebrates): 1, 2
- mycobacterial sulfolipid biosynthesis: 1, 4
- spermine and spermidine degradation II: 1, 3
- oleate biosynthesis II (animals and fungi): 1, 2
- L-lysine degradation III: 1, 2
- L-cysteine biosynthesis VI (from L-methionine): 1, 3
- Sphingolipid metabolism: 1, 2
- acetyl-CoA biosynthesis II (NADP-dependent pyruvate dehydrogenase): 1, 2
- dissimilatory sulfate reduction I (to hydrogen sufide)): 1, 5
- dissimilatory sulfate reduction II (to thiosulfate): 1, 5
- sulfite oxidation III: 1, 5
- L-isoleucine biosynthesis V: 1, 2
- L-isoleucine degradation I: 1, 2
- L-isoleucine degradation II: 1, 2
- allantoin degradation IV (anaerobic): 1, 2
- GDP-glucose biosynthesis: 1, 2
- glycogen biosynthesis III (from alpha-maltose 1-phosphate): 1, 2
- glycogen degradation I: 1, 2
- glycogen degradation II: 1, 2
- starch degradation III: 1, 2
- starch degradation V: 1, 2
- streptomycin biosynthesis: 1, 2
- trehalose degradation V: 1, 2
- pyruvate fermentation to acetate IV: 1, 1
- superpathway of photosynthetic hydrogen production: 1, 7
- Fe(II) oxidation: 1, 12
- NADH to cytochrome bd oxidase electron transfer I: 1, 12
- NADH to cytochrome bo oxidase electron transfer I: 1, 12
- ATP biosynthesis: 1, 14
- L-arginine degradation V (arginine deiminase pathway): 1, 1
- L-phenylalanine degradation II (anaerobic): 1, 6
- L-phenylalanine degradation III: 1, 6
- L-phenylalanine degradation VI (Stickland reaction): 1, 6
- Carbon fixation in photosynthetic organisms: 1, 2
- O-Antigen nucleotide sugar biosynthesis: 1, 1
- L-aspartate biosynthesis: 1, 2
- L-aspartate degradation I: 1, 2
- L-glutamate degradation II: 1, 2
- L-leucine degradation III: 1, 2
- L-leucine degradation IV (Stickland reaction): 1, 2
- fermentation to 2-methylbutanoate: 1, 1
- pyruvate fermentation to propanoate II (acrylate pathway): 1, 1
- 2-aminoethylphosphonate degradation I: 1, 1
- 2-deoxy-alpha-D-ribose 1-phosphate degradation: 1, 1
- 2-hydroxypenta-2,4-dienoate degradation: 1, 1
- L-threonine degradation IV: 1, 1
- acetylene degradation (anaerobic): 1, 1
- ethanol degradation I: 1, 1
- ethanolamine utilization: 1, 1
- sulfoacetaldehyde degradation IV: 1, 1
- triethylamine degradation: 1, 1
- conversion of succinate to propanoate: 1, 1
- Biotin metabolism: 1, 1
- UTP and CTP dephosphorylation II: 1, 1
- choline degradation I: 1, 1
- choline degradation IV: 1, 1
- glycine betaine biosynthesis I (Gram-negative bacteria): 1, 1
- glycine betaine biosynthesis II (Gram-positive bacteria): 1, 1
- glycine betaine biosynthesis III (plants): 1, 1
- pyruvate fermentation to acetate II: 1, 6
- superpathway of glycolysis, pyruvate dehydrogenase, TCA, and glyoxylate bypass: 1, 6
- D-serine metabolism: 1, 1
- vancomycin resistance II: 1, 1
- D-sorbitol biosynthesis I: 1, 2
- sucrose biosynthesis III: 1, 2
- sucrose degradation III (sucrose invertase): 1, 2
- ophthalmate biosynthesis: 1, 2

Biomass reaction biomass_auto_100: 0.057073 acetate + 0.155931 L-arginine + 0.00071377 D-Glucose + 0.00563493 D-Galactose + 0.00014589 D-Mannose + 0.00085404 9'-cis-neoxanthin + 0.00046584 zeaxanthin + 0.0417064 L-cysteine + 0.00729136 dATP + 0.0128861 dGTP + 0.214242 glycine + 0.0713559 GTP + 0.0506023 L-histidine + 0.0628043 L-isoleucine + 0.381651 L-alanine + 0.110787 L-aspartate + 0.0782272 L-lysine + 0.0317634 Lipid + 0.154347 L-proline + 0.163316 L-serine + 0.00988739 sucrose + 0.107959 L-threonine + 0.0352377 L-tryptophan + 0.00729944 dTTP + 0.0475059 L-tyrosine + 0.0404201 UTP + 10.7674 H2O + 10.8078 ATP + 0.139804 L-glutamine + 0.145787 L-glutamate + 0.153276 L-valine + 0.0471998 L-methionine + 0.0715349 CTP + 0.0656243 L-phenylalanine + 0.00217393 beta-carotene + 0.0129184 dCTP + 0.0509342 L-asparagine + 0.0417977 chlorophyll a + 0.249455 L-leucine + 0.0007764 alpha-carotene + 0.00054348 violaxanthin + 0.00015528 antheraxanthin + 0.00194101 lutein + 1.68088 Starch + 0.0193994 chlorophyll b => 10.7674 phosphate + 10.7674 H+ + 10.7674 ADP

Biomass reaction biomass_auto_3k: 0.057073 acetate + 0.219993 L-arginine + 0.00145728 D-Glucose + 0.0085223 D-Galactose + 0.00046671 D-Mannose + 0.00085404 9'-cis-neoxanthin + 0.00046584 zeaxanthin + 0.058841 L-cysteine + 0.0020036 dATP + 0.00354099 dGTP + 0.302261 glycine + 0.0563374 GTP + 0.0713917 L-histidine + 0.0886067 L-isoleucine + 0.538449 L-alanine + 0.156302 L-aspartate + 0.110366 L-lysine + 0.0317634 Lipid + 0.217758 L-proline + 0.230413 L-serine + 0.0103245 sucrose + 0.152313 L-threonine + 0.0497148 L-tryptophan + 0.00200582 dTTP + 0.0670232 L-tyrosine + 0.0319127 UTP + 15.072 H2O + 15.1039 ATP + 0.197242 L-glutamine + 0.205682 L-glutamate + 0.216247 L-valine + 0.0665913 L-methionine + 0.0564787 CTP + 0.0925853 L-phenylalanine + 0.00217393 beta-carotene + 0.00354987 dCTP + 0.07186 L-asparagine + 0.0206542 chlorophyll a + 0.351941 L-leucine + 0.0007764 alpha-carotene + 0.00054348 violaxanthin + 0.00015528 antheraxanthin + 0.00194101 lutein + 1.36935 Starch + 0.0045615 chlorophyll b => 15.072 phosphate + 15.072 H+ + 15.072 ADP